Organism: Pseudomonas aeruginosa PAO1
EC: 1.1.1.100

Reactions catalysed:
3-Oxoacyl-[acyl-carrier protein] + NADPH + Hydrogen Ion => NADP + (3R)-3-Hydroxyacyl-[acyl-carrier protein] 

Function:
Required for the synthesis of the beta-hydroxy acid moiety of rhamnolipids.

Enzyme or complex: 3-Oxoacyl-[acyl-carrier protein] reductase (Rhamnolipids biosynthesis 3-oxoacyl-[acyl-carrier-protein] reductase, rhlG, UniProt Q9RPT1)